# Trpv4
Organism: Rattus norvegicus (translated from human by orthology)
Identifier: Q9ERZ8
Protein name: Transient receptor potential cation channel subfamily V member 4

Regulation collected from pathway and interaction resources:
1. A6K5R6 activates Trpv4 [TRIP; PMID 18695040, 20682256, 22518003, 23977387, 25114176]
2. Src (Proto-oncogene tyrosine-protein kinase Src) activates Trpv4 [HPRD, Li2012, NetworKIN, PhosphoPoint, REACH, Sparser, TRIP; PMID 12538589, 17570479, 15268627, 28295351, 19033444]
3. Trpc1 activates Trpv4 [TRIP; PMID 20093626, 20705915, 21871867, 25114176, 25139746]
4. F7FJ32 activates Trpv4 [REACH, RLIMS-P, SIGNOR, Sparser; PMID 22101010, 25972993, 28187982]
5. A0A8I6B409 activates Trpv4 [HPRD, TRIP; PMID 12724311, 21837266]
6. Calm1 (Calmodulin-1) activates Trpv4 [HPRD, TRIP; PMID 12724311, 21837266]
7. Calm2 activates Trpv4 [HPRD, TRIP; PMID 12724311, 21837266]
8. Calm2-ps2 activates Trpv4 [HPRD, TRIP; PMID 12724311, 21837266]
9. Fyn activates Trpv4 [HPRD, PhosphoPoint, SPIKE, TRIP; PMID 12538589, 16713569]
10. Itpr3 activates Trpv4 [TRIP; PMID 18378772, 18826956]
11. Lyn (Tyrosine-protein kinase Lyn) activates Trpv4 [HPRD, HPRD-phos, PhosphoPoint, PhosphoSite, TRIP, iPTMnet, phosphoELM; PMID 12538589, 18234883]
12. Pacsin3 activates Trpv4 [HPRD, TRIP; PMID 16627472, 18174177]
13. Prkcd acts on Trpv4 [PhosphoSite, iPTMnet, phosphoELM; PMID 19661060, 26289129]
14. A0A8J8XNH3 activates Trpv4 [HPRD, PhosphoPoint, TRIP; PMID 12538589]
15. Hck (Tyrosine-protein kinase HCK) activates Trpv4 [HPRD, PhosphoPoint, TRIP; PMID 12538589]
16. Itch inhibits (majority of sources) or activates Trpv4 [HPRD, SIGNOR, Wang; PMID 17110928]
17. Lck activates Trpv4 [HPRD, PhosphoPoint, TRIP; PMID 12538589]
18. Os9 (Protein OS-9) activates (majority of sources) or inhibits Trpv4 [HPRD, SIGNOR, TRIP; PMID 17932042]
19. Prkca activates Trpv4 [KEGG, SIGNOR, iPTMnet; PMID 19661060]
20. Signalling regulators without a cited paper, each activates Trpv4: Prkaca [KEGG, PhosphoSite, iPTMnet, phosphoELM]
21. Pgr induces transcription of Trpv4 [ExTRI, GEREDB, NTNU.Curated; PMID 19701771]
22. Phosphorylation at Tyr110 by Src [PhosphoSite]
23. Phosphorylation at Ser162 by Prkca [SIGNOR; PMID 19661060]; Prkcd [PhosphoSite, phosphoELM]
24. Phosphorylation at Thr175 by Prkca [SIGNOR; PMID 19661060]; Prkcd [PhosphoSite, phosphoELM]
25. Phosphorylation at Ser189 by Prkca [SIGNOR; PMID 19661060]; Prkcd [PhosphoSite, phosphoELM]
26. Phosphorylation at Tyr253 by Lyn [HPRD, KEA, PhosphoSite, phosphoELM; PMID 12538589]
27. Phosphorylation at Tyr805 by Src [PhosphoSite]
28. Phosphorylation at Ser824 by F7FJ32 [PhosphoSite, REACH, RLIMS-P, SIGNOR, Sparser; PMID 22101010, 25972993, 28187982]; Prkaca [PhosphoSite, phosphoELM]
29. Binding partners, no direction known: Trpv4 [HINT, HPRD, Lit-BM-17; PMID 16293632, 22702953, 26146187, 37353478, 37353484, 38659239]